AGORA2 Clostridium isatidis DSM 15098: Exchange/demand reaction
Organism: Clostridium isatidis DSM 15098
126 reactions and 112 genes.

1. Demand for ATP, Cytosolic (DM_atp_c_)
   ATP + H2O => ADP + H+ + phosphate  (cytosol)

2. DNA replication (dreplication)
   => DNA replication  (cytosol)
   Genes: unknown gene and Clostridium_isatidis_DSM_15098__.RAST.CDS.1105 and Clostridium_isatidis_DSM_15098__.RAST.CDS.6 and Clostridium_isatidis_DSM_15098__.RAST.CDS.1147 and (Clostridium_isatidis_DSM_15098__.RAST.CDS.1511 or Clostridium_isatidis_DSM_15098__.RAST.CDS.1119) and Clostridium_isatidis_DSM_15098__.RAST.CDS.843 and Clostridium_isatidis_DSM_15098__.RAST.CDS.1329 and Clostridium_isatidis_DSM_15098__.RAST.CDS.1328 and Clostridium_isatidis_DSM_15098__.RAST.CDS.158 and (Clostridium_isatidis_DSM_15098__.RAST.CDS.744 or Clostridium_isatidis_DSM_15098__.RAST.CDS.2562 or Clostridium_isatidis_DSM_15098__.RAST.CDS.2709) and Clostridium_isatidis_DSM_15098__.RAST.CDS.2636 and Clostridium_isatidis_DSM_15098__.RAST.CDS.430 and Clostridium_isatidis_DSM_15098__.RAST.CDS.842 and Clostridium_isatidis_DSM_15098__.RAST.CDS.429 and Clostridium_isatidis_DSM_15098__.RAST.CDS.1886 and Clostridium_isatidis_DSM_15098__.RAST.CDS.1918 and Clostridium_isatidis_DSM_15098__.RAST.CDS.183 and unknown gene and Clostridium_isatidis_DSM_15098__.RAST.CDS.1 and unknown gene and (Clostridium_isatidis_DSM_15098__.RAST.CDS.2065 or Clostridium_isatidis_DSM_15098__.RAST.CDS.2532) and Clostridium_isatidis_DSM_15098__.RAST.CDS.2 and Clostridium_isatidis_DSM_15098__.RAST.CDS.7

3. Protein biosynthesis (pbiosynthesis)
   => Protein biosynthesis  (cytosol)
   Genes: Clostridium_isatidis_DSM_15098__.RAST.CDS.217 and Clostridium_isatidis_DSM_15098__.RAST.CDS.1857 and Clostridium_isatidis_DSM_15098__.RAST.CDS.251 and Clostridium_isatidis_DSM_15098__.RAST.CDS.242 and Clostridium_isatidis_DSM_15098__.RAST.CDS.228 and Clostridium_isatidis_DSM_15098__.RAST.CDS.690 and Clostridium_isatidis_DSM_15098__.RAST.CDS.1125 and Clostridium_isatidis_DSM_15098__.RAST.CDS.1917 and Clostridium_isatidis_DSM_15098__.RAST.CDS.250 and Clostridium_isatidis_DSM_15098__.RAST.CDS.338 and Clostridium_isatidis_DSM_15098__.RAST.CDS.2261 and Clostridium_isatidis_DSM_15098__.RAST.CDS.2726 and Clostridium_isatidis_DSM_15098__.RAST.CDS.689 and Clostridium_isatidis_DSM_15098__.RAST.CDS.220 and Clostridium_isatidis_DSM_15098__.RAST.CDS.323 and Clostridium_isatidis_DSM_15098__.RAST.CDS.243 and Clostridium_isatidis_DSM_15098__.RAST.CDS.61 and Clostridium_isatidis_DSM_15098__.RAST.CDS.225 and Clostridium_isatidis_DSM_15098__.RAST.CDS.241 and Clostridium_isatidis_DSM_15098__.RAST.CDS.232 and Clostridium_isatidis_DSM_15098__.RAST.CDS.766 and Clostridium_isatidis_DSM_15098__.RAST.CDS.227 and unknown gene and (Clostridium_isatidis_DSM_15098__.RAST.CDS.1755 or Clostridium_isatidis_DSM_15098__.RAST.CDS.950) and Clostridium_isatidis_DSM_15098__.RAST.CDS.1085 and Clostridium_isatidis_DSM_15098__.RAST.CDS.240 and unknown gene and Clostridium_isatidis_DSM_15098__.RAST.CDS.235 and Clostridium_isatidis_DSM_15098__.RAST.CDS.17 and Clostridium_isatidis_DSM_15098__.RAST.CDS.1145 and Clostridium_isatidis_DSM_15098__.RAST.CDS.215 and Clostridium_isatidis_DSM_15098__.RAST.CDS.233 and Clostridium_isatidis_DSM_15098__.RAST.CDS.238 and Clostridium_isatidis_DSM_15098__.RAST.CDS.211 and Clostridium_isatidis_DSM_15098__.RAST.CDS.1137 and Clostridium_isatidis_DSM_15098__.RAST.CDS.236 and Clostridium_isatidis_DSM_15098__.RAST.CDS.255 and Clostridium_isatidis_DSM_15098__.RAST.CDS.1111 and Clostridium_isatidis_DSM_15098__.RAST.CDS.1103 and Clostridium_isatidis_DSM_15098__.RAST.CDS.224 and Clostridium_isatidis_DSM_15098__.RAST.CDS.765 and unknown gene and Clostridium_isatidis_DSM_15098__.RAST.CDS.1958 and Clostridium_isatidis_DSM_15098__.RAST.CDS.229 and (Clostridium_isatidis_DSM_15098__.RAST.CDS.760 or Clostridium_isatidis_DSM_15098__.RAST.CDS.1387) and Clostridium_isatidis_DSM_15098__.RAST.CDS.1398 and Clostridium_isatidis_DSM_15098__.RAST.CDS.1186 and (Clostridium_isatidis_DSM_15098__.RAST.CDS.479 or Clostridium_isatidis_DSM_15098__.RAST.CDS.253) and Clostridium_isatidis_DSM_15098__.RAST.CDS.322 and Clostridium_isatidis_DSM_15098__.RAST.CDS.239 and Clostridium_isatidis_DSM_15098__.RAST.CDS.261 and Clostridium_isatidis_DSM_15098__.RAST.CDS.244 and Clostridium_isatidis_DSM_15098__.RAST.CDS.226 and Clostridium_isatidis_DSM_15098__.RAST.CDS.1115 and Clostridium_isatidis_DSM_15098__.RAST.CDS.731 and Clostridium_isatidis_DSM_15098__.RAST.CDS.234 and Clostridium_isatidis_DSM_15098__.RAST.CDS.260 and Clostridium_isatidis_DSM_15098__.RAST.CDS.230 and Clostridium_isatidis_DSM_15098__.RAST.CDS.2710 and Clostridium_isatidis_DSM_15098__.RAST.CDS.221 and Clostridium_isatidis_DSM_15098__.RAST.CDS.231 and Clostridium_isatidis_DSM_15098__.RAST.CDS.165 and Clostridium_isatidis_DSM_15098__.RAST.CDS.2708 and Clostridium_isatidis_DSM_15098__.RAST.CDS.205 and Clostridium_isatidis_DSM_15098__.RAST.CDS.237 and (Clostridium_isatidis_DSM_15098__.RAST.CDS.109 or Clostridium_isatidis_DSM_15098__.RAST.CDS.108) and Clostridium_isatidis_DSM_15098__.RAST.CDS.252 and Clostridium_isatidis_DSM_15098__.RAST.CDS.2705 and (Clostridium_isatidis_DSM_15098__.RAST.CDS.1386 or Clostridium_isatidis_DSM_15098__.RAST.CDS.761) and Clostridium_isatidis_DSM_15098__.RAST.CDS.216 and Clostridium_isatidis_DSM_15098__.RAST.CDS.2259 and Clostridium_isatidis_DSM_15098__.RAST.CDS.2338 and unknown gene and Clostridium_isatidis_DSM_15098__.RAST.CDS.1900 and Clostridium_isatidis_DSM_15098__.RAST.CDS.1762 and (Clostridium_isatidis_DSM_15098__.RAST.CDS.73 or Clostridium_isatidis_DSM_15098__.RAST.CDS.71) and Clostridium_isatidis_DSM_15098__.RAST.CDS.172

4. RNA transcription (rtranscription)
   => RNA transcription  (cytosol)
   Genes: unknown genes and Clostridium_isatidis_DSM_15098__.RAST.CDS.1122 and Clostridium_isatidis_DSM_15098__.RAST.CDS.219 and unknown gene and Clostridium_isatidis_DSM_15098__.RAST.CDS.1112 and unknown gene and Clostridium_isatidis_DSM_15098__.RAST.CDS.1093 and Clostridium_isatidis_DSM_15098__.RAST.CDS.218 and Clostridium_isatidis_DSM_15098__.RAST.CDS.1885 and Clostridium_isatidis_DSM_15098__.RAST.CDS.21 and Clostridium_isatidis_DSM_15098__.RAST.CDS.2725 and Clostridium_isatidis_DSM_15098__.RAST.CDS.254

Boundary reactions, cytosol, leaves the system: 4-Hydroxy-benzyl alcohol; 5-deoxyribose; Hydroquinone.

Boundary reactions, cytosol, both ways: 4,5-dihydroxy-2,3-pentanedione; Produced biomass; Peptidoglycan polymer (n-1 subunits).

Boundary reactions, extracellular space, both ways: meso-2,6-Diaminoheptanedioate; L-cysteate(1-); Acetate; Acetaldehyde; N-acetyl-D-glucosamine; Adenosylcobalamin; L-alanine; L-alanyl-L-aspartate; L-alanyl-L-glutamine; L-alanyl-L-glutamate; L-alanylglycine; L-alanyl-L-histidine; L-alanyl-L-leucine; L-alanyl-L-threonine; L-arabinose; Arbutin; L-arginine; Biotin; butanesulfonate; calcium(2+); Cob(I)alamin; Cob(II)alamin; Cadmium; cellobiose; L-cysteinylglycine; Chloride; Carbon dioxide; Co2+; chromate; Cu2+; ethanesulfonate; Ethanol; Fe2+; Fe3+; Ferrichrome; Folate; Formate; D-Fructose; D-Galactose; galactitol; D-Glucosamine; D-glucose; L-glutamine; L-glutamate; Glycyl-L-asparagine; Glycyl-L-aspartate; glycine betaine; Gly-Cys; Glycyl-L-glutamine; Glycyl-L-glutamate; Glycylleucine; Glycyl-L-methionine; Glycylphenylalanine; Glycylproline; Glycyl-L-tyrosine; proton; Water; hexanesulfonate; Hg2+; Hypoxanthine; L-isoleucine; Isethionic acid; potassium; L-lactate; L-leucine; Maltose; Maltohexaose; maltotriose; D-Mannose; D-Methionine; L-methionine; L-methionyl-L-alanine; L-methionine-R-sulfoxide; L-Methionine Sulfoxide; magnesium; Mn2+; D-Mannitol; 3-(n-Morpholino)Propanesulfonic Acid; Menaquinone 7; methanesulfonate; Sodium; Nicotinate; Ammonium; Nitrite; Nitrate; O2; octadecanoate (n-C18:0); Ornithine; Lead; L-phenylalanine; Protoheme; hydrogenphosphate; (R)-Pantothenate; Diphosphate; L-proline; Putrescine; Riboflavin; Salicin; D-glucitol; L-serine; Siroheme; sulfate; Spermidine; starch, structure 1 (1,6-{7[1,4-Glc], 4[1,4-Glc]}); starch, structure 2 (1,6-{2[1,4-Glc], [1,4-Glc]}); Succinate; Sucrose; sulfoacetate; Taurine; Thiamin; Trehalose; L-tryptophan; L-tyrosine; uracil; L-valine; Zinc.